Benzoate degradation in Penicillium solitum
Subsystem of Psolitum (Penicillium-GEMs), a genome-scale metabolic model of Penicillium solitum. It holds 3 reactions and 3 genes.
The model file names no subsystems; reactions are grouped by the subsystem or pathway that their identifiers have in BiGG, VMH, KEGG or MetaCyc, so a group may be only a fragment of its pathway.

1. no name CARBOXY-CISCIS-MUCONATE-CYCLASE-RXN (CARBOXY-CISCIS-MUCONATE-CYCLASE-RXN)
   3-carboxy-2,5-dihydro-5-oxofuran-2-acetate ⇌ 3-carboxy-cis,cis-muconate + H+  (CCO-CYTOSOL)
   Genes: PENSP10T00000009055

2. no name O-PYROCATECHUATE-DECARBOXYLASE-RXN (O-PYROCATECHUATE-DECARBOXYLASE-RXN)
   H+ + 2,3-dihydroxybenzoate ⇌ catechol + CO2  (CCO-CYTOSOL)
   Genes: PENSP10T00000009694

3. no name _3-HYDROXYBUTYRYL-COA-DEHYDROGENASE-RXN (3-HYDROXYBUTYRYL-COA-DEHYDROGENASE-RXN)
   H+ + acetoacetyl-CoA + NADPH → (S)-3-hydroxybutanoyl-CoA + NADP+  (CCO-CYTOSOL)
   Genes: PENSP10T00000011762